Propanoyl-CoA degradation in Steroidobacter denitrificans

Class: Metabolic intermediate metabolism. Proteins placed by automatic annotation (unreviewed entries).

Sub-pathway: succinyl-CoA from propanoyl-CoA
Step 1 of 3: propionyl-CoA carboxylase (EC 6.4.1.3); biotin carboxylase (EC 6.3.4.14). Genes: ACG33_03665 (A0A127F739)
  propanoyl-CoA + hydrogencarbonate + ATP = (S)-methylmalonyl-CoA + ADP + phosphate + H(+) [RHEA:23720]
  N(6)-biotinyl-L-lysyl-[protein] + hydrogencarbonate + ATP = N(6)-carboxybiotinyl-L-lysyl-[protein] + ADP + phosphate + H(+) [RHEA:13501]
